Sterol biosynthesis

Organism: Humulus lupulus var. lupulus
Source: Plant Reactome R-HLP-1119370; GO: sterol biosynthetic process (GO:0016126)

Inferred computationally, by protein orthology, from the curated rice pathway; names of forms and residue numbers follow that pathway's proteins.

Part of: Secondary metabolism

Steps, following the curated links (steps without a link are placed after those that make their inputs):

Step 1. (4alpha)-methyl-(5alpha)-ergosta-8,14,24(28)-trien-3beta-ol+NADPH->4alpha-methylfecosterol+NADP+
(4alpha)-methyl-(5alpha)-ergosta-8,14,24(28)-trien-3beta-ol + NADPH => 4alpha-methylfecosterol + NADP+
Location: cytosol
Catalyst: HUMLU_pri_002947F.g9.t1, Delta14-sterol reductase activity (EC 1.3.1.70)
Followed by: step 2

Step 2. 4alpha-methylfecosterol->24-methylenelophenol
4alpha-methylfecosterol => 24-methylenelophenol
Location: cytosol
Catalyst: HUMLU_pri_004979F.g13.t1, cholestenol delta-isomerase activity (EC 5.3.3.5)
Where:
  24-methylenelophenol = 24-methylidenelophenol
Followed by: step 3

Step 3. 24-methylenesterol C-methyltransferase
24-methylenelophenol + AdoMet => 24-ethylidenelophenol + AdoHcy
Location: cytosol
Catalyst: Homologues of C-methyltransferase (LOC_OS03G04340.1), 24-methylenesterol C-methyltransferase activity (EC 2.1.1.143)
Where:
  AdoMet = S-adenosyl-L-methionine zwitterion
  24-ethylidenelophenol = (Z)-24-ethylidenelophenol
  AdoHcy = S-adenosyl-L-homocysteine zwitterion
  Homologues of C-methyltransferase (LOC_OS03G04340.1) = any of HUMLU_pri_004920F.g12.t1, HUMLU_pri_001176F.g34.t1

Step 4. Farnesyl-diphosphate farnesyltransferase
FAPP => PPi + PSQPP
Location: cytosol
Catalyst: Homologues of squalene synthetase (LOC_OS07G10130.1), obsolete farnesyl-diphosphate farnesyltransferase activity (EC 2.5.1.21)
Where:
  FAPP = 2-trans,6-trans-farnesyl diphosphate(3-)
  PSQPP = presqualene diphosphate
  Homologues of squalene synthetase (LOC_OS07G10130.1) = any of HUMLU_pri_000843F.g5.t1, HUMLU_pri_003278F.g2.t4, HUMLU_pri_000843F.g4.t1
Followed by: step 5

Step 5. presqualene diphosphate+NAD(P)H->squalene+NAD(P)++diphosphate
PSQPP + NAD(P)H => SQNE + NAD(P)+ + PPi
Location: cytosol
Catalyst: Homologues of squalene synthetase (LOC_OS07G10130.1), obsolete farnesyl-diphosphate farnesyltransferase activity (EC 2.5.1.21)
Where:
  NAD(P)H = any of NADH, NADPH
  SQNE = squalene
  NAD(P)+ = any of NAD+, NADP+

Step 6. Cycloartenol synthase
SQOX => cycloartenol
Location: cytosol
Catalyst: HUMLU_pri_003770F.g18.t1, cycloartenol synthase activity (EC 5.4.99.8)
Where:
  SQOX = (S)-2,3-epoxysqualene
Followed by: step 7

Step 7. S-adenosyl-L-methionine+cycloartenol->S-adenosyl-L-homocysteine+24-methylenecycloartenol
AdoMet + cycloartenol => AdoHcy + 24-methylenecycloartenol
Location: cytosol
Catalyst: Homologues of cycloartenol-C-24-methyltransferase 1 (LOC_OS07G10600.1), sterol 24-C-methyltransferase activity (EC 2.1.1.41)
Where:
  Homologues of cycloartenol-C-24-methyltransferase 1 (LOC_OS07G10600.1) = any of HUMLU_pri_005441F.g11.t1, HUMLU_pri_003770F.g2.t2, HUMLU_pri_005441F.g12.t2, HUMLU_pri_003770F.g3.t1, HUMLU_pri_003770F.g6.t1

Step 8. Cycloeucalenol cycloisomerase
cycloeucalenol => obtusifoliol
Location: cytosol
Catalyst: Homologues of cycloeucalenol cycloisomerase (LOC_OS11G19700.1), cycloeucalenol cycloisomerase activity (EC 5.5.1.9)
Where:
  Homologues of cycloeucalenol cycloisomerase (LOC_OS11G19700.1) = any of HUMLU_pri_002029F.g25.t1, HUMLU_pri_000658F.g35.t1

Members (15): HUMLU_pri_000658F.g35.t1, HUMLU_pri_000843F.g4.t1, HUMLU_pri_000843F.g5.t1, HUMLU_pri_001176F.g34.t1, HUMLU_pri_002029F.g25.t1, HUMLU_pri_002947F.g9.t1, HUMLU_pri_003278F.g2.t4, HUMLU_pri_003770F.g18.t1, HUMLU_pri_003770F.g2.t2, HUMLU_pri_003770F.g3.t1, HUMLU_pri_003770F.g6.t1, HUMLU_pri_004920F.g12.t1, HUMLU_pri_004979F.g13.t1, HUMLU_pri_005441F.g11.t1, HUMLU_pri_005441F.g12.t2